One subsystem of 16bestgem Fucus serratus MALE, a genome-scale metabolic model of Fucus serratus: 4 reactions and 5 genes.

- NADH + H2O -> (S)-NADHX in the cytosol. RXN-12753, no gene assigned.
- ATP + (S)-NADHX -> H+ + phosphate + NADH + ADP in the cytosol. (6S)-beta-6-Hydroxy-1,4,5,6-tetrahydronicotinamide-adenine-, encoded by F_serratus_M_contig622_17056_1.
- NADH + H2O -> (R)-NADHX in the cytosol. RXN-12754, no gene assigned.
- (R)-NADHX -> (S)-NADHX in the cytosol. (6R)-6beta-hydroxy-1,4,5,6-tetrahydronicotinamide-adenine-dinucleotide 6-epimerase, encoded by (F_serratus_M_contig58_16250_1) or (F_serratus_M_contig110_940_1) or (F_serratus_M_contig1409_2950_1 and F_serratus_M_contig301_9785_1) or (F_serratus_M_contig1409_2950_1).

Subsystem: NADH repair